Organism: Triticum aestivum
Source: MapMan bin assignment (PLAZA 5.0)

Genes assigned to this bin (4):
- TraesCS1B03G0898400
- LOC123050695 (26S proteasome non-ATPase regulatory subunit 13 homolog B)
- LOC123126429 (26S proteasome non-ATPase regulatory subunit 13 homolog B)
- LOC123181497 (26S proteasome non-ATPase regulatory subunit 13 homolog B)

MapMan bin: Protein homeostasis > ubiquitin-proteasome system > 26S proteasome > 19S regulatory particle > non-ATPase components > regulatory component RPN9
Identifier: 19.2.5.2.2.8
Parent bin: Protein homeostasis > ubiquitin-proteasome system > 26S proteasome > 19S regulatory particle > non-ATPase components
